Pyrimidine degradation in Halioglobus maricola IMCC14385

Genome GCF_009388985.1 (Gammaproteobacteria); 6 of 7 orthologous groups present.

- SsuD, Pyrimidine monooxygenase RutA (COG2141; EC 1.14.99.46): EY643_RS07020 (WP_170287311.1, 331 aa), EY643_RS07105 (WP_152661546.1, 325 aa), EY643_RS07835 (WP_170287321.1, 300 aa), EY643_RS08530 (WP_240732867.1, 235 aa), EY643_RS08540 (WP_152661807.1, 352 aa), EY643_RS09045 (WP_152661900.1, 347 aa), EY643_RS09655 (WP_170287348.1, 301 aa), EY643_RS10045 (WP_240732665.1, 260 aa), EY643_RS10350 (WP_152662138.1, 338 aa), EY643_RS10690 (WP_152662197.1, 342 aa), EY643_RS10715 (WP_152662202.1, 339 aa), EY643_RS10760 (WP_152662209.1, 324 aa), EY643_RS11365 (WP_240732679.1, 295 aa), EY643_RS11855 (WP_170287376.1, 288 aa), EY643_RS14440 (WP_153239895.1, 344 aa), EY643_RS15615 (WP_170287425.1, 288 aa), EY643_RS17575 (WP_153240466.1, 318 aa), EY643_RS18025 (WP_240732757.1, 336 aa)
  (1) uracil + FMNH2 + NADH + O2 = (Z)-3-ureidoacrylate + FMN + NAD(+) + H2O + H(+). (2) thymine + FMNH2 + NADH + O2 = (Z)-2-methylureidoacrylate + FMN + NAD(+) + H2O + H(+)
- PncA, Ureidoacrylate amidohydrolase (COG1335; EC 3.5.1.110): EY643_RS08710 (WP_152661840.1, 226 aa), EY643_RS12900 (WP_153239624.1, 200 aa)
  (1) (Z)-3-ureidoacrylate + H2O + H(+) = (Z)-3-aminoacrylate + NH4(+) + CO2. (2) (Z)-2-methylureidoacrylate + H2O + H(+) = (Z)-2-methylaminoacrylate + NH4(+) + CO2
- RidA, Enamine deaminase RidA (COG0251; EC 3.5.99.10): EY643_RS19275 (WP_153240784.1, 127 aa)
  (1) 2-iminobutanoate + H2O = 2-oxobutanoate + NH4(+). (2) 2-iminopropanoate + H2O = pyruvate + NH4(+)
- NfnB, Malonic semialdehyde reductase (COG0778; EC 1.1.1.298): EY643_RS05480 (WP_152661248.1, 224 aa), EY643_RS08255 (WP_152661752.1, 215 aa), EY643_RS09050 (WP_240732871.1, 225 aa), EY643_RS09185 (WP_152661924.1, 224 aa), EY643_RS12585 (WP_153239569.1, 185 aa), EY643_RS16835 (WP_153240329.1, 124 aa), EY643_RS16925 (WP_153240347.1, 201 aa), EY643_RS17780 (WP_153240505.1, 369 aa)
  3-hydroxypropanoate + NADP(+) = 3-oxopropanoate + NADPH + H(+)
- YdfG, 3-hydroxy acid dehydrogenase (COG4221; 1.1.1.298;EC 1.1.1.381): EY643_RS12190 (WP_153239500.1, 291 aa), EY643_RS14435 (WP_153239894.1, 269 aa), EY643_RS18075 (WP_153240560.1, 281 aa), EY643_RS18105 (WP_153240566.1, 292 aa)
  3-hydroxypropanoate + NADP(+) = 3-oxopropanoate + NADPH + H(+); L-allo-threonine + NADP(+) = aminoacetone + CO2 + NADPH
- RutF, NADH-flavin reductase (COG1853; EC 1.5.1.42): EY643_RS10330 (WP_152662134.1, 158 aa), EY643_RS14590 (WP_153239919.1, 209 aa), EY643_RS16920 (WP_153240346.1, 158 aa)
  FMNH2 + NAD(+) = FMN + NADH + 2 H(+)
Not found in this genome: UraA (COG2233)
